photorespiration

Organism: Oryza nivara
Source: OnivaraCyc enzyme list, placed on PMN pathways by enzyme name (computationally predicted pathway/genome database)

Reactions in order:
1. D-ribulose-1,5-bisphosphate + dioxygen => 2-phosphoglycolate + 3-phospho-D-glycerate + 2 H+ (EC 1.13.11; RXN-961)
   no enzyme is linked to this step in the database
2. H2O + 2-phosphoglycolate => glycolate + phosphate (EC 3.1.3.18; GPH-RXN)
   enzyme: phosphoglycolate phosphatase, encoded by ONIVA01G27230, ONIVA04G15090, ONIVA09G03000, ONIVA06G22000
3. glycolate + dioxygen => glyoxylate + hydrogen peroxide (EC 1.1.3.15; RXN-969)
   no enzyme is linked to this step in the database
4. glycine + hydroxypyruvate <=> glyoxylate + L-serine (EC 2.6.1.45; SERINE-GLYOXYLATE-AMINOTRANSFERASE-RXN)
   enzyme: serine-glyoxylate aminotransferase, encoded by ONIVA08G21870
5. H+ + hydroxypyruvate + NADH <=> D-glycerate + NAD+ (EC 1.1.1.29; GLYCERATE-DEHYDROGENASE-RXN)
   no enzyme is linked to this step in the database
6. D-glycerate + ATP => H+ + 3-phospho-D-glycerate + ADP (EC 2.7.1.31; GLY3KIN-RXN)
   enzyme: D-glycerate 3-kinase, encoded by ONIVA01G30550
7. glycine + a tetrahydrofolate + NAD+ => a 5,10-methylenetetrahydrofolate + ammonium + CO2 + NADH (EC 1.4.1.27; GCVMULTI-RXN)
   enzyme: gcv system, encoded by ONIVA02G05650, ONIVA03G43650
   follows step 4
8. L-glutamate + glyoxylate <=> 2-oxoglutarate + glycine (EC 2.6.1.4; GLYCINE-AMINOTRANSFERASE-RXN)
   enzyme: glycine transaminase, encoded by ONIVA01G47590, ONIVA08G21870
   follows step 3
9. glycine + a 5,10-methylenetetrahydrofolate + H2O <=> L-serine + a tetrahydrofolate (EC 2.1.2.1; GLYOHMETRANS-RXN)
   enzyme: 5,10-methylenetetrahydrofolate:glycine hydroxymethyltransferase, encoded by ONIVA05G18300, ONIVA12G01730, ONIVA11G12410, ONIVA01G43820, ONIVA01G07670
   follows step 7

Genes (14): ONIVA01G27230, ONIVA04G15090, ONIVA09G03000, ONIVA06G22000, ONIVA08G21870, ONIVA01G30550, ONIVA02G05650, ONIVA03G43650, ONIVA01G47590, ONIVA05G18300, ONIVA12G01730, ONIVA11G12410, ONIVA01G43820, ONIVA01G07670

Identifier: PWY-181
Synonyms: C2 photorespiratory carbon oxidation cycle; PCO cycle
Pathway class: Photosynthesis
Linked pathways: glycolate -> glycolate and glyoxylate degradation II; hydrogen peroxide -> superoxide radicals degradation; 3-phospho-D-glycerate -> Calvin-Benson-Bassham cycle; D-ribulose-1,5-bisphosphate -> Calvin-Benson-Bassham cycle
Evidence in the reference record: computational

Summary (from the reference record of this pathway):
General Information: Rubisco (ribulose bisphosphate carboxylase/oxygenase) is a bifunctional enzyme that catalyzes both the carboxylation and oxygenation of D-ribulose-1,5-bisphosphate (RuBP). The carboxylation process is generally known as CO2 fixation (Calvin-Benson-Bassham cycle) whereas the oxygenation process is known as photorespiration (this pathway). Oxygenation of RuBP leads to the production of one molecule of 3-phospho-D-glycerate and one of 2-phosphoglycolate. The two substrates (O2 and CO2) are competitive with regard to rubisco, so that an increase in CO2 concentration inhibits oxygenation and vice versa. Another important factor influencing the rate of oxygenation is temperature. Photorespiration is enhanced by high temperature. The reasons for this are twofold: (i) as temperatures increase the solubility of CO2 diminishes more rapidly than that of O2 and (ii) the specificity factor (Ω) of Rubisco (which represents a measure of the relative specificity of CO2 with O2) decreases with increasing temperatures between 7°C and 35°C. Under conditions of low CO2 and high O2 concentrations, RuBP is oxidized to 3-phosphoglycerate and 2-phosphoglycolate. The latter cannot be used in the Calvin-Benson-Bassham cycle and, instead, is salvaged in the photorespiration pathway. This salvage pathway involves three types of organelles: chloroplasts, peroxisomes and mitochondria. The main features of this pathway include: (i) the conversion of two-carbon molecule, 2-phosphoglycolate, into glycine; (ii) the decarboxylation of two glycines, which generates serine, CO2 and NH3; and (iii) the conversion of the three-carbon serine into 3-phosphoglycerate, which re-enters the CO2 fixation Calvin-Benson-Bassham cycle. The first step of the pathway involves the dephosphorylation of 2-phosphoglycolate, which not only recycles Pi within the chloroplast but also prevents accumulation of 2-phosphoglycolate, a potent inhibitor of triose-P isomerase (EC 5.3.1.1). In its dephosphorylated form glycolate is exported to the cytoplasm where it is oxidized in the peroxisomes to glyoxylate. The hydrogen peroxide generated during this step is detoxified by catalases (see superoxide radicals degradation; [PMID 15012254]) in the peroxisome. Glyoxylate is then converted into glycine by two different enzymes: serine:glyoxylate aminotransferase (EC 2.6.1.45) and glutamate:glyoxylate aminotransferase (EC 2.6.1.4). The actual desired outcome is the conversion of glyoxylate into hydroxypyruvate, which is the other products of serine:glyoxylate aminotransferase (glyoxylate + L-serine ↔ hydroxypyruvate + glycine). Glycine is in fact converted into serine in the mitochondrion by glycine decarboxylase where it is extremely abundant. Glycine decarboxylase has four different subunit (P, H, T and L), which catalyze the transfer of a methylene group from glycine to tetrahydropteroyl mono-L-glutamate with the concomitant release of NH3 and CO2, and production of NADH. [Note: NH3, which is an extremely valuable resource, is efficiently refixed by glutamine synthetase (EC 6.3.1.2) in the chloroplast. Moreover, the release of CO2 during the formation of serine decreases the overall efficiency of photosynthesis.] The methylene group is then transferred to another glycine molecule to form serine by a serine hydroxylmetyltransferase (EC 2.1.2.1). Back in the peroxisome, serine is used to convert glyoxylate into hydroxypyruvate via serine:glyoxylate aminotransferase (EC 2.6.1.45) as mentioned above. The last of the peroxisome steps consists in the reduction of hydroxypyruvate into D-glycerate by an NADH-dependent hydroxypyruvate reductase. Glycerate is then redirected to the chloroplast where it is phosphorylated to 3-phospho-D-glycerate and reenters the Calvin cycle. The outcome of photorespiration is loss of CO2 and energy in photosynthetic cells. The biological function of photorespiration is not clear. One possibility is that photorespiration is necessary under conditions of high light intensity and low CO2 concentration (i.e. when stomata is closed under water stress) to dissipate excess ATP and reducing power from the photosynthesis light reactions, thus to prevent damage to the photosynthetic apparatus.
